# Glutathione metabolism - Kineococcus sp. DHX-1
KEGG pathway kih00480
Organism: Kineococcus sp. DHX-1
Derived from the reference map by orthology, which does not show that the pathway is active here.
Only part of this genome's gene assignments is listed here.
Class: Metabolism > Metabolism of other amino acids

## Reactions
- NADP+ => NADPH. 6-Phospho-D-gluconate + NADP+ <=> D-Ribulose 5-phosphate + CO2 + NADPH + H+ (R01528, EC 1.1.1.44). Catalysed by 6-phosphogluconate dehydrogenase: gndA (ACFEMC_11885), gnd (ACFEMC_22420).
